A KEGG organism pathway
Organism: Tsuneonella dongtanensis (Prokaryotes > Bacteria > Alphaproteobacteria > Tsuneonella)
Genes are placed on KEGG's reference pathway by orthology. The organism may not use every step.

Reactions
- 1-Acyl-sn-glycerol 3-phosphate => Phosphatidate. Phosphatidate + CoA <=> 1-Acyl-sn-glycerol 3-phosphate + Acyl-CoA (R02241, EC 2.3.1.51). Catalysed by 1-acyl-sn-glycerol-3-phosphate acyltransferase: A6F68_00749.
- 1,2-Diacyl-sn-glycerol => Triacylglycerol. Triacylglycerol + CoA <=> 1,2-Diacyl-sn-glycerol + Acyl-CoA (R02251, EC 2.3.1.20). Catalysed by wax synthase / diacylglycerol O-acyltransferase: A6F68_02852.
- 1-Acylglycerol => Glycerol. 1-Acylglycerol + H2O <=> Glycerol + Fatty acid (R01351, EC 3.1.1.23). Catalysed by acylglycerol lipase: ytpA (A6F68_02504).
- Glycerol => sn-Glycerol 3-phosphate. ATP + Glycerol <=> ADP + sn-Glycerol 3-phosphate (R00847, EC 2.7.1.30). Catalysed by glycerol kinase: glpK (A6F68_00968).
- Acyl phosphate + sn-Glycerol 3-phosphate => 1-Acyl-sn-glycerol 3-phosphate. Acyl phosphate + sn-Glycerol 3-phosphate <=> 1-Acyl-sn-glycerol 3-phosphate + Orthophosphate (R12241, EC 2.3.1.275). Catalysed by acyl phosphate:glycerol-3-phosphate acyltransferase: plsY (A6F68_01873).
- 1,2-Diacyl-sn-glycerol => Phosphatidate. ATP + 1,2-Diacyl-sn-glycerol <=> ADP + Phosphatidate (R02240, EC 2.7.1.107). Catalysed by diacylglycerol kinase (ATP): dgkA (A6F68_01479); diacylglycerol kinase (ATP): dagK (A6F68_02863).
- Digalactosyl-diacylglycerol => 1,2-Diacyl-3-beta-D-galactosyl-sn-glycerol. Digalactosyl-diacylglycerol + H2O <=> 1,2-Diacyl-3-beta-D-galactosyl-sn-glycerol + D-Galactose (R04470, EC 3.2.1.22). Catalysed by alpha-galactosidase: rafA (A6F68_01126), agaA_1 (A6F68_00806), agaA_2 (A6F68_00827).
- D-Glycerate => 3-Phospho-D-glycerate. ATP + D-Glycerate <=> ADP + 3-Phospho-D-glycerate (R01514, EC 2.7.1.31). Catalysed by D-glycerate 3-kinase: udk (A6F68_00712).
- Glycerol <=> D-Glyceraldehyde. Glycerol + NADP+ <=> D-Glyceraldehyde + NADPH + H+ (R01041, EC 1.1.1.2). Catalysed by alcohol dehydrogenase (NADP+): adhC2 (A6F68_01409).
- Acyl-[acyl-carrier protein] => Acyl phosphate. Acyl-[acyl-carrier protein] + Orthophosphate <=> Acyl phosphate + Acyl-carrier protein (R12240, EC 2.3.1.274). Catalysed by phosphate acyltransferase: plsX (A6F68_01822).

Name of this pathway: Glycerolipid metabolism - Tsuneonella dongtanensis
KEGG pathway ado00561
Class: Metabolism > Lipid metabolism
